Organism: Galdieria sulphuraria
Source: MapMan bin assignment (Mercator4 X4, Ensembl Plants 39)

Hydroxyacyl-ACP dehydratase (2):
Gasu_02850, Gasu_42260

Ketoacyl-ACP reductase (1):
Gasu_60850

Enoyl-ACP reductase (1):
- Gasu_47760 (enoyl-)

MapMan bin: Lipid metabolism > fatty acid synthesis > plastidial Type II fatty acid synthase (ptFAS) system
Identifier: 5.1.5
Parent bin: Lipid metabolism > fatty acid synthesis
Child terms with annotated genes: Lipid metabolism > fatty acid synthesis > plastidial Type II fatty acid synthase (ptFAS) system > hydroxyacyl-ACP dehydratase (ptHD) (2); Lipid metabolism > fatty acid synthesis > plastidial Type II fatty acid synthase (ptFAS) system > ketoacyl-ACP reductase (1); Lipid metabolism > fatty acid synthesis > plastidial Type II fatty acid synthase (ptFAS) system > enoyl-ACP reductase (1)
